One subsystem of Path2Models BMID000000142276, a genome-scale metabolic model of Dictyostelium purpureum: 25 reactions and 26 genes.
The model assigns no subsystems; reactions are grouped by the KEGG pathway of their KEGG reaction, so a group may be only a fragment of its pathway. Arrows are two-way because the pipeline did not curate directions.

- H(+) + beta-L-fucose 1-phosphate(2-) + GTP ⇌ diphosphate(3-) + GDP-beta-L-fucose(2-) in the intracellular. GTP:beta-L-fucose-1-phosphate guanylyltransferase (EC 2.7.7.30), encoded by DICPUDRAFT_82454. KEGG R01951.
- H(+) + GDP-4-dehydro-6-deoxy-alpha-D-mannose(2-) + NADPH ⇌ GDP-beta-L-fucose(2-) + NADP(+) in the intracellular. GDP-L-fucose:NADP+ 4-oxidoreductase (3,5-epimerizing) (EC 1.1.1.271), encoded by DICPUDRAFT_96732. KEGG R05692.
- H(+) + diphosphate(3-) + UDP-D-glucose(2-) ⇌ H(+) + UTP (3-) + alpha-D-glucose 1-phosphate(2-) in the intracellular. UTP:alpha-D-glucose-1-phosphate uridylyltransferase (EC 2.7.7.9), encoded by DICPUDRAFT_55932. KEGG R00289.
- alpha-D-glucose 6-phosphate(2-) ⇌ alpha-D-glucose 1-phosphate(2-) in the intracellular. alpha-D-Glucose 1-phosphate 1,6-phosphomutase (EC 5.4.2.10, 5.4.2.2, 5.4.2.5, 5.4.2.6, 5.4.2.8), encoded by DICPUDRAFT_95458. KEGG R00959.
- alpha-D-galactose 1-phosphate(2-) + UDP-D-glucose(2-) ⇌ alpha-D-glucose 1-phosphate(2-) + UDP-alpha-D-galactose in the intracellular. UDP-glucose:alpha-D-galactose-1-phosphate uridylyltransferase (EC 2.7.7.12), encoded by DICPUDRAFT_75065 or DICPUDRAFT_75066. KEGG R00955.
- UDP-D-glucose(2-) ⇌ UDP-alpha-D-galactose in the intracellular. UDP-glucose 4-epimerase (EC 5.1.3.2), encoded by DICPUDRAFT_54812. KEGG R00291.
- H(+) + diphosphate(3-) + UDP-alpha-D-galactose ⇌ H(+) + UTP (3-) + alpha-D-galactose 1-phosphate(2-) in the intracellular. UTP:alpha-D-galactose-1-phosphate uridylyltransferase (EC 2.7.7.10), encoded by DICPUDRAFT_75065 or DICPUDRAFT_75066. KEGG R00502.
- H(+) + alpha-D-galactose 1-phosphate(2-) + ADP ⇌ ATP + D-galactopyranose in the intracellular. ATP:D-galactose 1-phosphotransferase (EC 2.7.1.6), encoded by DICPUDRAFT_147991. KEGG R01092.
- H(+) + diphosphate(3-) + UDP-N-acetyl-alpha-D-glucosamine(2-) ⇌ H(+) + UTP (3-) + N-acetyl-alpha-D-glucosamine 1-phosphate(2-) in the intracellular. UTP:N-acetyl-alpha-D-glucosamine-1-phosphate uridylyltransferase (EC 2.7.7.23), encoded by DICPUDRAFT_47028. KEGG R00416.
- H(+) + GTP + alpha-D-mannose 1-phosphate(2-) ⇌ diphosphate(3-) + GDP-alpha-D-mannose in the intracellular. GTP:alpha-D-mannose-1-phosphate guanylyltransferase (EC 2.7.7.13), encoded by DICPUDRAFT_159905 or DICPUDRAFT_54721. KEGG R00885.
- H2O + GDP-4-dehydro-6-deoxy-alpha-D-mannose(2-) ⇌ GDP-alpha-D-mannose in the intracellular. GDP-mannose 4,6-hydro-lyase (GDP-4-dehydro-6-deoxy-D-mannose-forming) (EC 4.2.1.47), encoded by DICPUDRAFT_44882. KEGG R00888.
- H(+) + GDP-alpha-D-mannose + phosphate ⇌ H(+) + GDP(2-) + alpha-D-mannose 1-phosphate(2-) in the intracellular. GDP:D-mannose-1-phosphate guanylyltransferase (EC 2.7.7.22), encoded by DICPUDRAFT_159905 or DICPUDRAFT_54721. KEGG R00883.
- alpha-D-mannose 1-phosphate(2-) ⇌ D-mannopyranose 6-phosphate(2-) in the intracellular. D-mannose 6-phosphate 1,6-phosphomutase (EC 5.4.2.8), encoded by DICPUDRAFT_150876 or DICPUDRAFT_96520. KEGG R01818.
- beta-D-fructofuranose 6-phosphate(2-) ⇌ D-mannopyranose 6-phosphate(2-) in the intracellular. D-mannose-6-phosphate aldose-ketose-isomerase (EC 5.3.1.8), encoded by DICPUDRAFT_26332. KEGG R00772, R01819.
- H(+) + beta-L-fucose 1-phosphate(2-) + ADP ⇌ ATP + L-fucose in the intracellular. ATP:6-deoxy-L-galactose 1-phosphotransferase (EC 2.7.1.52), encoded by DICPUDRAFT_49164. KEGG R03161.
- H(+) + CoA + N-acetyl-D-glucosamine 6-phosphate ⇌ acetyl-CoA(4-) + 2-ammonio-2-deoxy-D-glucopyranose 6-phosphate(1-) in the intracellular. acetyl-CoA:D-glucosamine-6-phosphate N-acetyltransferase (EC 2.3.1.4), encoded by DICPUDRAFT_76233. KEGG R02058.
- L-glutamine zwitterion + beta-D-fructofuranose 6-phosphate(2-) ⇌ 2-ammonio-2-deoxy-D-glucopyranose 6-phosphate(1-) + L-glutamate in the intracellular. L-glutamine:D-fructose-6-phosphate isomerase (deaminating) (EC 2.6.1.16), encoded by DICPUDRAFT_149253 or DICPUDRAFT_91998. KEGG R00768.
- H2O + 2-ammonio-2-deoxy-D-glucopyranose 6-phosphate(1-) ⇌ NH4(+) + beta-D-fructofuranose 6-phosphate(2-) in the intracellular. D-glucosamine-6-phosphate aminohydrolase (ketol isomerizing) (EC 3.5.99.6), encoded by DICPUDRAFT_91998 or DICPUDRAFT_149253. KEGG R00765.
- beta-D-fructofuranose 6-phosphate(2-) ⇌ alpha-D-glucose 6-phosphate(2-) in the intracellular. alpha-D-Glucose 6-phosphate ketol-isomerase (EC 5.3.1.9), encoded by DICPUDRAFT_93752. KEGG R02740.
- H(+) + alpha-D-glucose 6-phosphate(2-) + ADP ⇌ ATP + alpha-D-glucose in the intracellular. ATP:alpha-D-glucose 6-phosphotransferase (EC 2.7.1.1, 2.7.1.2), encoded by DICPUDRAFT_47001 or DICPUDRAFT_50094. KEGG R01786.
- an oligophosphate + alpha-D-glucose ⇌ an oligophosphate + alpha-D-glucose 6-phosphate(2-) in the intracellular. Polyphosphate:D-glucose 6-phosphotransferase (EC 2.7.1.63), encoded by DICPUDRAFT_47001 or DICPUDRAFT_50094. KEGG R02189.
- H(+) + ADP + beta-D-fructofuranose 6-phosphate(2-) ⇌ beta-D-fructofuranose + ATP in the intracellular. ATP:D-fructose 6-phosphotransferase (EC 2.7.1.1, 2.7.1.4), encoded by DICPUDRAFT_96285. KEGG R00760, R00867.
- H2O + N-acetyl-D-glucosamine 6-phosphate ⇌ acetate + 2-ammonio-2-deoxy-D-glucopyranose 6-phosphate(1-) in the intracellular. N-Acetyl-D-glucosamine-6-phosphate amidohydrolase (EC 3.5.1.25), encoded by DICPUDRAFT_76233. KEGG R02059.
- 2 ferrocytochrome b5 + NAD(+) ⇌ NADH(2-) + 2 ferricytochrome b5 in the intracellular. NADH:ferricytochrome-b5 oxidoreductase (EC 1.6.2.2), encoded by DICPUDRAFT_91353. KEGG R00100.
- N,N'-diacetylchitobiose + H2O ⇌ 2 N-acetyl-D-glucosamine in the intracellular. chitobiose N-acetylglucosaminohydrolase (EC 3.2.1.52), encoded by DICPUDRAFT_30528 or DICPUDRAFT_93851. KEGG R00022, R06141.

Genes: DICPUDRAFT_93752, DICPUDRAFT_95458, DICPUDRAFT_47001, DICPUDRAFT_50094, DICPUDRAFT_55932, DICPUDRAFT_96285, DICPUDRAFT_26332, DICPUDRAFT_150876, DICPUDRAFT_96520, DICPUDRAFT_82454, DICPUDRAFT_96732, DICPUDRAFT_44882, DICPUDRAFT_159905, DICPUDRAFT_54721, DICPUDRAFT_49164, DICPUDRAFT_54812, DICPUDRAFT_75065, DICPUDRAFT_75066, DICPUDRAFT_147991, DICPUDRAFT_149253, DICPUDRAFT_91998, DICPUDRAFT_47028, DICPUDRAFT_76233, DICPUDRAFT_91353, DICPUDRAFT_30528, DICPUDRAFT_93851

Subsystem: Amino sugar and nucleotide sugar metabolism